Protein pupylation in Aeromicrobium phragmitis

Class: Protein modification. Proteins placed by automatic annotation (unreviewed entries).

Other members. Genes: pafA (D9V41_11085, A0A3L8PJU5)
